EMBL GEMs Microbacterium resistens NBRC 103078: Reactions with no subsystem
Organism: Microbacterium resistens NBRC 103078
20 reactions and 10 genes.

- Arsenate + Reduced thioredoxin → Arsenite + H2O + Oxidized thioredoxin in the cytosol. Arsenate reductase (thioredoxin) (EC 1.20.4.4), encoded by WP_067243533.1.
- (S)-3-Hydroxydodecanoyl-CoA ⇌ H2O + Trans Dodec 2 enoyl CoA in the cytosol. 3 hydroxyacyl CoA dehydratase  3 hydroxydodecanoyl CoA, encoded by WP_067243299.1.
- Reduced FMN + NADP+ → FMN + H+ + NADPH in the cytosol. NAD(P)H-flavin oxidoreductase (EC 1.5.1.39), no gene assigned.
- Acetoacetyl-CoA + H+ + NADH ⇌ NAD+ + S 3 Hydroxybutyryl CoA in the cytosol. 3 hydroxyacyl CoA dehydrogenase  acetoacetyl CoA, encoded by WP_067243298.1.
- S 3 Hydroxybutyryl CoA ⇌ Crotonoyl-CoA + H2O in the cytosol. 3 hydroxyacyl CoA dehydratase  3 hydroxybutanoyl CoA, encoded by WP_067243299.1.
- (S)-2-Acetolactate + H+ + NADPH → (R)-2,3-Dihydroxy-3-methylbutanoate + NADP+ in the cytosol. Acetohydroxy acid isomeroreductase (EC 1.1.1.86), encoded by WP_067245754.1.
- 3-Oxohexanoyl-CoA + CoA → Acetyl-CoA + Butanoyl-CoA in the cytosol. 3-ketoacyl-CoA thiolase (EC 2.3.1.9), encoded by K8F61_RS04665 [WP_067250325_1].
- 3-Oxooctanoyl-CoA + CoA → Acetyl-CoA + Hexanoyl-CoA (n-C6:0CoA) in the cytosol. 3-ketoacyl-CoA thiolase (EC 2.3.1.9), encoded by K8F61_RS04665 [WP_067250325_1].
- 3-Oxodecanoyl-CoA + CoA → Acetyl-CoA + Octanoyl-CoA (n-C8:0CoA) in the cytosol. 3-ketoacyl-CoA thiolase (EC 2.3.1.9), encoded by K8F61_RS04665 [WP_067250325_1].
- 3-Oxododecanoyl-CoA + CoA → Acetyl-CoA + Decanoyl-CoA (n-C10:0CoA) in the cytosol. 3-ketoacyl-CoA thiolase (EC 2.3.1.9), encoded by K8F61_RS04665 [WP_067250325_1].
- 3-Oxotetradecanoyl-CoA + CoA → Acetyl-CoA + Dodecanoyl-CoA (n-C12:0CoA) in the cytosol. 3-ketoacyl-CoA thiolase (EC 2.3.1.9), encoded by K8F61_RS04665 [WP_067250325_1].
- 3-Oxohexadecanoyl-CoA + CoA → Acetyl-CoA + Tetradecanoyl-CoA (n-C14:0CoA) in the cytosol. 3-ketoacyl-CoA thiolase (EC 2.3.1.9), encoded by K8F61_RS04665 [WP_067250325_1].
- Nicotinate D-ribonucleotide + Diphosphate ⇌ H+ + Nicotinate + 5-Phospho-alpha-D-ribose 1-diphosphate in the cytosol. Nicotinate phosphoribosyltransferase, encoded by K8F61_RS01580 [WP_067243520_1].
- 3-Phospho-D-glycerate ⇌ D-Glycerate 2-phosphate in the cytosol. Phosphoglycerate mutase (EC 5.4.2.12), encoded by WP_067246333.1.
- D-Glucose 6-phosphate + H2O → D-Glucose + Phosphate in the cytosol. PPGKr (EC 3.1.3.9), encoded by ppgK [WP_067243176_1].
- 2 Reduced glutathione + S-Sulfo-L-cysteine ⇌ L-Cysteine + Oxidized glutathione + H+ + Sulfite in the cytosol. SCYSSL, no gene assigned.
- 0.000215957 10-Formyltetrahydrofolate + 0.497466 L-Alanine + 0.000215957 S-Adenosyl-L-methionine + 0.286451 L-Arginine + 0.233442 L-Asparagine + 0.233442 L-Aspartate + 52.4155 ATP + 0.00504062 Calcium + 0.00504062 Chloride + 0.000557809 CoA + 9.68419e-05 Co2+ + 0.129292 CTP + 0.000686609 Cu2+ + 0.0886878 L-Cysteine + 0.0253397 DATP + 0.0261638 DCTP + 0.0261638 DGTP + 0.0253397 DTTP + 0.000215957 FAD + 0.00650293 Fe2+ + 0.00756142 Fe3+ + 0.254849 L-Glutamine + 0.254849 L-Glutamate + 0.59329 Glycine + 0.208303 GTP + 47.0666 H2O + 0.0917461 L-Histidine + 0.281354 L-Isoleucine + 0.189029 Potassium + 0.436303 L-Leucine + 0.332324 L-Lysine + 0.148832 L-Methionine + 0.00840103 Magnesium + 0.000215957 5,10-Methylenetetrahydrofolate + 0.000669178 Mn2+ + 9.68419e-05 Menaquinol 8 + 0.00177318 NAD+ + 0.000432883 NADP+ + 0.179414 L-Phenylalanine + 0.214074 L-Proline + 0.000215957 Pyridoxal 5'-phosphate + 0.000215957 Riboflavin + 0.208977 L-Serine + 0.004201 Sulfate + 0.000215957 5,6,7,8-Tetrahydrofolate + 0.000215957 Thiamine diphosphate + 0.245675 L-Threonine + 0.0550478 L-Tryptophan + 0.133541 L-Tyrosine + 0.0968419 Undecaprenyl-diphospho-N-acetylmuramoyl-(N-acetylglucosamine)-L-ala-D-glu-meso-2,6-diaminopimeloyl-D-ala-D-ala + 0.139553 UTP + 0.409798 L-Valine + 0.000330231 Zinc → 52.2462 ADP + 52.2462 H+ + 52.242 Phosphate + 0.749462 Diphosphate in the cytosol. Biomass reaction, no gene assigned.
- H2O + L Cystathionine → 2-Oxobutanoate + L-Cysteine + Ammonium in the cytosol. Cystathionine g lyase, encoded by WP_067242754.1.
- H2O + L Cystathionine → L-Homocysteine + Ammonium + Pyruvate in the cytosol. Cystathionine b lyase, encoded by WP_084344398.1.
- L-Homocysteine + L-Serine → H2O + L Cystathionine in the cytosol. Cystathionine b synthase, no gene assigned.